Reactions with no subsystem in Chitinophaga filiformis DSM 527
Subsystem of EMBL GEMs Chitinophaga filiformis DSM 527, a genome-scale metabolic model of Chitinophaga filiformis DSM 527. It holds 25 reactions and 19 genes.

- Arsenate + Reduced thioredoxin → Arsenite + H2O + Oxidized thioredoxin in the cytosol. Arsenate reductase (thioredoxin) (EC 1.20.4.4), encoded by WP_089835576.1.
- 4-Carboxymuconolactone → CO2 + H+ + 5-Oxo-4,5-dihydrofuran-2-acetate in the cytosol. 4 carboxymuconolactone decarboxylase (EC 4.1.1.44), no gene assigned.
- O-Acetyl-L-serine + Thiosulfate → Acetate + S-Sulfo-L-cysteine in the cytosol. CYSS2 (EC 2.5.1.47), encoded by WP_089832827.1.
- 2 Reduced glutathione + S-Sulfo-L-cysteine ⇌ L-Cysteine + Oxidized glutathione + H+ + Sulfite in the cytosol. SCYSSL, no gene assigned.
- L-Cysteine + H+ + NADPH → L-Alanine + Hydrogen sulfide + NADP+ in the cytosol. Cysteine lyase (nadph), encoded by WP_089829950.1.
- 0.000215957 10-Formyltetrahydrofolate + 0.497466 L-Alanine + 0.000215957 S-Adenosyl-L-methionine + 0.286451 L-Arginine + 0.233442 L-Asparagine + 0.233442 L-Aspartate + 52.4155 ATP + 0.00504062 Calcium + 0.00504062 Chloride + 0.000557809 CoA + 9.68419e-05 Co2+ + 0.129292 CTP + 0.000686609 Cu2+ + 0.0886878 L-Cysteine + 0.0253397 DATP + 0.0261638 DCTP + 0.0261638 DGTP + 0.0253397 DTTP + 0.000215957 FAD + 0.00650293 Fe2+ + 0.00756142 Fe3+ + 0.254849 L-Glutamine + 0.254849 L-Glutamate + 0.59329 Glycine + 0.208303 GTP + 47.0666 H2O + 0.0917461 L-Histidine + 0.281354 L-Isoleucine + 0.189029 Potassium + 0.436303 L-Leucine + 0.332324 L-Lysine + 0.148832 L-Methionine + 0.00840103 Magnesium + 0.000215957 5,10-Methylenetetrahydrofolate + 0.000669178 Mn2+ + 9.68419e-05 Menaquinol 8 + 0.00177318 NAD+ + 0.000432883 NADP+ + 0.179414 L-Phenylalanine + 0.214074 L-Proline + 0.000215957 Pyridoxal 5'-phosphate + 0.000215957 Riboflavin + 0.208977 L-Serine + 0.004201 Sulfate + 0.000215957 5,6,7,8-Tetrahydrofolate + 0.000215957 Thiamine diphosphate + 0.245675 L-Threonine + 0.0550478 L-Tryptophan + 0.133541 L-Tyrosine + 0.0968419 Undecaprenyl-diphospho-N-acetylmuramoyl-(N-acetylglucosamine)-L-ala-D-glu-meso-2,6-diaminopimeloyl-D-ala-D-ala + 0.139553 UTP + 0.409798 L-Valine + 0.000330231 Zinc → 52.2462 ADP + 52.2462 H+ + 52.242 Phosphate + 0.749462 Diphosphate in the cytosol. Biomass reaction, no gene assigned.
- L-Homocysteine + L-Serine → H2O + L Cystathionine in the cytosol. Cystathionine b synthase, no gene assigned.
- H2O + L Cystathionine → 2-Oxobutanoate + L-Cysteine + Ammonium in the cytosol. Cystathionine g lyase, encoded by WP_089829070.1.
- (S)-3-Hydroxydodecanoyl-CoA ⇌ H2O + Trans Dodec 2 enoyl CoA in the cytosol. 3 hydroxyacyl CoA dehydratase  3 hydroxydodecanoyl CoA, no gene assigned.
- Reduced FMN + NADP+ → FMN + H+ + NADPH in the cytosol. NAD(P)H-flavin oxidoreductase (EC 1.5.1.39), encoded by WP_089835635.1.
- H+ + NADH + 2 NADP+ + Ferredoxin (reduced form 4:2) → NAD+ + 2 NADPH + Ferredoxin (oxidized form 4:2) in the cytosol. Ferredoxin : nadp reductase, encoded by WP_089835543.1.
- Oxidized glutathione + 2 H2O ⇌ 2 Reduced glutathione + Hydrogen peroxide in the extracellular space. Glutathione peroxidase, encoded by WP_089829740.1.
- Acetoacetyl-CoA + H+ + NADH ⇌ NAD+ + S 3 Hydroxybutyryl CoA in the cytosol. 3 hydroxyacyl CoA dehydrogenase  acetoacetyl CoA, encoded by WP_089828355.1 or WP_089835054.1.
- S 3 Hydroxybutyryl CoA ⇌ Crotonoyl-CoA + H2O in the cytosol. 3 hydroxyacyl CoA dehydratase  3 hydroxybutanoyl CoA, no gene assigned.
- 5-Formamido-1-(5-phospho-D-ribosyl)imidazole-4-carboxamide → H2O + IMP in the cytosol. IMP cyclohydrolase (EC 3.5.4.10), encoded by WP_089834648.1.
- 3-Oxohexanoyl-CoA + CoA → Acetyl-CoA + Butanoyl-CoA in the cytosol. 3-ketoacyl-CoA thiolase (EC 2.3.1.9), encoded by WP_089832821.1.
- Acetoacetyl-CoA + Acetyl-CoA + H2O → CoA + H+ + Hydroxymethylglutaryl CoA in the cytosol. Hydroxymethylglutaryl CoA synthase (ir) (EC 2.3.3.10), no gene assigned.
- CoA + NAD+ + 2R 2 Methyl 3 oxopropanoate → CO2 + NADH + Propanoyl-CoA in the cytosol. Methylmalonate semialdehyde dehydrogenase, encoded by WP_089835552.1.
- 3-Phospho-D-glyceroyl phosphate + ADP ⇌ 3-Phospho-D-glycerate + ATP in the cytosol. Phosphoglycerate kinase, encoded by WP_089834218.1.
- 3-Phospho-D-glycerate ⇌ D-Glycerate 2-phosphate in the cytosol. Phosphoglycerate mutase (EC 5.4.2.12), encoded by WP_089829053.1 or WP_089833953.1.
- D-Glucose 6-phosphate + H2O → D-Glucose + Phosphate in the cytosol. PPGKr (EC 3.1.3.9), encoded by WP_089830364.1.
- D-Fructose → D-Glucose in the cytosol. Xylose isomerase (EC 5.3.1.5), encoded by WP_089832289.1.
- L-Glutamate + Mercaptopyruvate → 2-Oxoglutarate + L-Cysteine in the cytosol. Cysteine transaminase irreversible (EC 2.6.1.3), no gene assigned.
- LL-2,6-Diaminoheptanedioate + 2-Oxoglutarate → L-Glutamate + H+ + H2O + 2,3,4,5-Tetrahydrodipicolinate in the cytosol. LL-diaminopimelate aminotransferase (EC 2.6.1.83), encoded by WP_089832607.1.
- L-Glutamate + N-Succinyl-2-L-amino-6-oxoheptanedioate → 2-Oxoglutarate + N-Succinyl-LL-2,6-diaminoheptanedioate in the cytosol. Succinyldiaminopimelate transaminase (EC 2.6.1.17), encoded by WP_089829006.1.

Genes: WP_089835576.1, WP_089829950.1, WP_089832827.1, WP_089829070.1, WP_089832607.1, WP_089835635.1, WP_089835543.1, WP_089829740.1, WP_089828355.1, WP_089835054.1, WP_089834648.1, WP_089832821.1, WP_089835552.1, WP_089834218.1, WP_089829053.1, WP_089833953.1, WP_089830364.1, WP_089829006.1, WP_089832289.1